Mycolic acid biosynthesis - Defluviicoccus vanus
KEGG pathway dvn00074
Organism: Defluviicoccus vanus (Prokaryotes > Bacteria > Alphaproteobacteria > Defluviicoccus)
Derived from the reference map by orthology, which does not show that the pathway is active here.
Class: Metabolism > Lipid metabolism

[Reactions]
  Malonyl-CoA + Acyl-carrier protein => Malonyl-[acyl-carrier protein]. Malonyl-CoA + Acyl-carrier protein <=> CoA + Malonyl-[acyl-carrier protein] (R01626, EC 2.3.1.39). Catalysed by [acyl-carrier-protein] S-malonyltransferase: fabD (HQ394_16490).
  Apo-[acyl-carrier protein] => Acyl-carrier protein. CoA + Apo-[acyl-carrier protein] <=> Adenosine 3',5'-bisphosphate + Acyl-carrier protein (R01625, EC 2.7.8.7). Catalysed by holo-[acyl-carrier protein] synthase: HQ394_01340.

[Other genes on the map]
  HQ394_00730: acyl carrier protein [K02078]
  HQ394_03240: acyl carrier protein [K02078]
  HQ394_11025: acyl carrier protein [K02078]
  HQ394_14400: acyl carrier protein [K02078]
